# Spirobacillus cienkowskii FI-SP1

Carbohydrate-active enzymes of this genome, by CAZy family (locus or protein name [GenBank protein]).
Taxonomy ID: 495820
Lineage: cellular organisms; Bacteria; Pseudomonadati; Bdellovibrionota; Oligoflexia; Silvanigrellales; Silvanigrellales incertae sedis; Spirobacillus
Glycoside Hydrolases (GH) in 13 proteins; GlycosylTransferases (GT) in 29 proteins; Carbohydrate Esterases (CE) in 3 proteins

GH3 (1): Spiro2_001295 [WWW14409.1]
GH15 (2): Spiro2_001472 [WWW14586.1]; Spiro2_001310 (fragment) [WWW14424.1]
GH18 (1): Spiro2_001333 [WWW14447.1]
GH22 (1): Spiro2_001118 [WWW14232.1]
GH23 (4): Spiro2_000874 [WWW13988.1]; Spiro2_001627 [WWW14741.1]; Spiro2_000891 [WWW14005.1]; Spiro2_000530 [WWW13644.1]
GH57 (1): Spiro2_001473 [WWW14587.1]
GH102 (1): Spiro2_000277 [WWW13391.1]
GH133 (1): Spiro2_001159 [WWW14273.1]
GH171 (1): Spiro2_001610 [WWW14724.1]
GT2 (6): Spiro2_000793 [WWW13907.1]; Spiro2_001331 [WWW14445.1]; Spiro2_000696 [WWW13810.1]; Spiro2_001997 [WWW15111.1]; Spiro2_002335 [WWW15449.1]; Spiro2_000691 [WWW13805.1]
GT2+GTnc (1): Spiro2_002006 [WWW15120.1]
GT4 (6): Spiro2_002003 [WWW15117.1]; Spiro2_000049 [WWW13163.1]; Spiro2_002002 [WWW15116.1]; Spiro2_002448 [WWW15562.1]; Spiro2_001474 [WWW14588.1]; Spiro2_000818 [WWW13932.1]
GT9 (4): Spiro2_002337 [WWW15451.1]; Spiro2_000382 [WWW13496.1]; Spiro2_001517 (fragment) [WWW14631.1]; Spiro2_001518 (fragment) [WWW14632.1]
GT11 (1): Spiro2_001996 (fragment) [WWW15110.1]
GT19 (1): Spiro2_002306 [WWW15420.1]
GT28 (1): Spiro2_002250 [WWW15364.1]
GT30 (1): Spiro2_000015 [WWW13129.1]
GT32 (1): Spiro2_001984 [WWW15098.1]
GT35 (1): Spiro2_001475 [WWW14589.1]
GT51 (3): Spiro2_001746 [WWW14860.1]; Spiro2_001767 [WWW14881.1]; Spiro2_000393 [WWW13507.1]
GT119 (2): Spiro2_000055 [WWW13169.1]; Spiro2_001596 [WWW14710.1]
CE9 (1): Spiro2_000781 [WWW13895.1]
CE11 (1): Spiro2_002434 [WWW15548.1]
CEnc (1): Spiro2_001797 [WWW14911.1]